A KEGG organism pathway
Organism: Emergencia sp. JLR.KK010 (Prokaryotes > Bacteria > Clostridia > Emergencia)
Genes are placed on KEGG's reference pathway by orthology. The organism may not use every step.
Only part of this genome's gene assignments is listed here.

## Reaction sequence 1 (genes listed for only part of it)
1. L-Aspartate => 4-Phospho-L-aspartate. Reaction R00480.
2. 4-Phospho-L-aspartate => L-Aspartate 4-semialdehyde. L-Aspartate 4-semialdehyde + Orthophosphate + NADP+ <=> 4-Phospho-L-aspartate + NADPH + H+ (R02291, EC 1.2.1.11). Catalysed by aspartate-semialdehyde dehydrogenase: asd (V1225_10230).
3. L-Aspartate 4-semialdehyde => (2S,4S)-4-Hydroxy-2,3,4,5-tetrahydrodipicolinate. L-Aspartate 4-semialdehyde + Pyruvate <=> (2S,4S)-4-Hydroxy-2,3,4,5-tetrahydrodipicolinate + H2O (R10147, EC 4.3.3.7). Catalysed by 4-hydroxy-tetrahydrodipicolinate synthase: dapA (V1225_10240).
4. (2S,4S)-4-Hydroxy-2,3,4,5-tetrahydrodipicolinate => 2,3,4,5-Tetrahydrodipicolinate. 2,3,4,5-Tetrahydrodipicolinate + NAD+ + H2O <=> (2S,4S)-4-Hydroxy-2,3,4,5-tetrahydrodipicolinate + NADH + H+ (R04198, EC 1.17.1.8). Catalysed by 4-hydroxy-tetrahydrodipicolinate reductase: dapB (V1225_11590). Alternatively: 2,3,4,5-Tetrahydrodipicolinate + NADP+ + H2O <=> (2S,4S)-4-Hydroxy-2,3,4,5-tetrahydrodipicolinate + NADPH + H+ (R04199, EC 1.17.1.8). Catalysed by 4-hydroxy-tetrahydrodipicolinate reductase: dapB.
5. 2,3,4,5-Tetrahydrodipicolinate <=> LL-2,6-Diaminoheptanedioate. Reaction R07613.
6. LL-2,6-Diaminoheptanedioate <=> meso-2,6-Diaminoheptanedioate (R02735, EC 5.1.1.7). Catalysed by diaminopimelate epimerase: dapF (V1225_07035).
7. meso-2,6-Diaminoheptanedioate => L-Lysine. meso-2,6-Diaminoheptanedioate <=> L-Lysine + CO2 (R00451, EC 4.1.1.20). Catalysed by diaminopimelate decarboxylase: lysA (V1225_07025).

## Further reactions
- L-Lysine <=> (2R,3R)-3-Methylornithine (R10010, EC 5.4.99.58). Catalysed by methylornithine synthase: pylB (V1225_13070).
- (2R,3R)-3-Methylornithinyl-N6-lysine => (2R,3R)-3-Methylglutamyl-5-semialdehyde-N6-lysine. (2R,3R)-3-Methylornithinyl-N6-lysine + NAD+ + H2O <=> (2R,3R)-3-Methylglutamyl-5-semialdehyde-N6-lysine + Ammonia + NADH + H+ (R10012, EC 1.4.1.-). Catalysed by 3-methylornithyl-N6-L-lysine dehydrogenase: pylD (V1225_13055).
- UDP-N-acetylmuramoyl-L-alanyl-gamma-D-glutamyl-meso-2,6-diaminopimelate => UDP-N-acetylmuramoyl-L-alanyl-D-glutamyl-6-carboxy-L-lysyl-D-alanyl-D-alanine. ATP + UDP-N-acetylmuramoyl-L-alanyl-gamma-D-glutamyl-meso-2,6-diaminopimelate + D-Alanyl-D-alanine <=> ADP + Orthophosphate + UDP-N-acetylmuramoyl-L-alanyl-D-glutamyl-6-carboxy-L-lysyl-D-alanyl-D-alanine (R04617, EC 6.3.2.10). Catalysed by UDP-N-acetylmuramoyl-tripeptide--D-alanyl-D-alanine ligase: murF (V1225_12760).

The pathway described above: Lysine biosynthesis - Emergencia sp. JLR.KK010
KEGG pathway emj00300
Class: Metabolism > Amino acid metabolism
